MapMan bin: Secondary metabolism > terpenoids > carotenoid biosynthesis > carotenes > lycopene beta cyclase (LCY-b)
Species: Panicum hallii
Database: MapMan bin assignment (PLAZA 5.0)
Identifier: 9.1.6.1.6
Parent bin: Secondary metabolism > terpenoids > carotenoid biosynthesis > carotenes

Genes assigned to this bin (1):
- Pahal.1G068000
